XMP biosynthesis via de novo pathway in Paenibacillus elgii

Class: Purine metabolism. Proteins placed by automatic annotation (unreviewed entries).

Sub-pathway: XMP from IMP
Step 1 of 1: IMP dehydrogenase (EC 1.1.1.205). Genes: guaB (AV654_20635, A0A163XJ50)
  IMP + NAD(+) + H2O = XMP + NADH + H(+) [RHEA:11708]
